Molybdopterin biosynthesis in Rudanella paleaurantiibacter

Class: Cofactor biosynthesis. Proteins placed by automatic annotation (unreviewed entries).

Member: molybdopterin adenylyltransferase (EC 2.7.7.75). Genes: F5984_09670 (A0A7J5U0A3)
  molybdopterin + ATP + H(+) = adenylyl-molybdopterin + diphosphate [RHEA:31331]
Member: molybdopterin molybdotransferase (EC 2.10.1.1). Genes: F5984_14030 (A0A7J5TZ03)
  adenylyl-molybdopterin + molybdate = Mo-molybdopterin + AMP + H(+) [RHEA:35047]
Member: GTP 3',8-cyclase (EC 4.1.99.22). Genes: moaA (F5984_05660, A0A7J5U2A1)
  GTP + AH2 + S-adenosyl-L-methionine = (8S)-3',8-cyclo-7,8-dihydroguanosine 5'-triphosphate + 5'-deoxyadenosine + L-methionine + A + H(+) [RHEA:49576]
Other members. Genes: moaD (F5984_25260, A0A7J5TSS1), moaC (F5984_14035, A0A7J5TYS9)
